Translation factors in Actinobacillus suis ATCC 33415

Genome GCF_000739435.1 (Gammaproteobacteria); 12 of 21 orthologous groups present.

- SUI1, Translation initiation factor 1 (eIF-1/SUI1) (COG0023): ASU1_RS03200 (WP_014991421.1, 103 aa)
- TufA, Translation elongation factor EF-Tu, a GTPase (COG0050): ASU1_RS08915 (WP_015674055.1, 394 aa)
- Pth, Peptidyl-tRNA hydrolase (COG0193; EC 3.1.1.29): ASU1_RS07180 (WP_014992103.1, 194 aa)
  an N-acyl-L-alpha-aminoacyl-tRNA + H2O = an N-acyl-L-amino acid + a tRNA + H(+)
- PrfA, Protein chain release factor RF1 (COG0216): ASU1_RS11630 (WP_015674540.1, 360 aa)
- Efp, Translation elongation factor P (EF-P)/translation initiation factor 5A (eIF-5A) (COG0231): ASU1_RS03460 (WP_014991472.1, 188 aa)
- Tsf, Translation elongation factor EF-Ts (COG0264): ASU1_RS04040 (WP_014991580.1, 281 aa)
- InfC, Translation initiation factor IF-3 (COG0290): ASU1_RS01695 (WP_081456961.1, 180 aa)
- FusA, Translation elongation factor EF-G, a GTPase (COG0480): ASU1_RS10680 (WP_015674363.1, 701 aa)
- InfB, Translation initiation factor IF-2, a GTPase (COG0532): ASU1_RS03645 (WP_014991506.1, 839 aa)
- PrfB, Protein chain release factor PrfB (COG1186): ASU1_RS05530 (WP_099046803.1, 365 aa)
- SelB, Selenocysteine-specific translation elongation factor SelB (COG3276): ASU1_RS08835 (WP_015674041.1, 616 aa)
- PrfC, Peptide chain release factor RF-3 (COG4108): ASU1_RS07195 (WP_014992106.1, 526 aa)
Not found in this genome: InfA (COG0361), SUI2 (COG1093), GCD2 (COG1184), eRF1 (COG1503), GCD7 (COG1601), TIF6 (COG1976), EFB1 (COG2092), TEF1 (COG5256), GCD11 (COG5257)
